Organism: Brachypodium distachyon

Inferred computationally, by protein orthology, from the curated rice pathway; names of forms and residue numbers follow that pathway's proteins.

Steps, following the curated links (steps without a link are placed after those that make their inputs):

Step 1. phosphomethylpyrimidine kinase
Reaction: hydroxymethylpyrimidine phosphate + ATP => 4-amino-5-hydroxymethyl-2-methylpyrimidine-pyrophosphate + ADP
Compartment: cytosol
Enzyme or catalyst: LOC100833618, phosphomethylpyrimidine kinase activity (EC 2.7.4.7)
Where:
  hydroxymethylpyrimidine phosphate = 4-amino-2-methyl-5-phosphooxymethylpyrimidine
  4-amino-5-hydroxymethyl-2-methylpyrimidine-pyrophosphate = 4-amino-2-methyl-5-diphosphooxymethylpyrimidine
Next: step 2

Step 2. thiamine-phosphate diphosphorylase
Reaction: 4-methyl-5-(beta-hydroxyethyl)thiazole phosphate + 4-amino-5-hydroxymethyl-2-methylpyrimidine-pyrophosphate => TMP + PPi
Compartment: cytosol
Enzyme or catalyst: LOC100833618, thiamine-phosphate diphosphorylase activity (EC 2.5.1.3)
Where:
  4-methyl-5-(beta-hydroxyethyl)thiazole phosphate = 4-methyl-5-(2-phosphonooxyethyl)thiazole
  TMP = thiamine(1+) monophosphate

Step 3. 1-deoxy-D-xylulose-5-phosphate synthase
Reaction: D-glyceraldehyde-3-phosphate + PYR => 1-deoxy-D-xylulose 5-phosphate + CO2
Compartment: cytosol
Enzyme or catalyst: 1-deoxy-D-xylulose-5-phosphate synthase, 1-deoxy-D-xylulose-5-phosphate synthase activity (EC 2.2.1.7)
Where:
  D-glyceraldehyde-3-phosphate = glyceraldehyde 3-phosphate
  PYR = pyruvate
  1-deoxy-D-xylulose-5-phosphate synthase = any of LOC100839607, LOC100821434
Leads on, in another pathway, to: 2-C-methyl-D-erythritol-4-phosphate+NADP+->1-deoxy-D-xylulose 5-phosphate+NADPH

Participating genes (3): LOC100821434, LOC100833618, LOC100839607

Name of the pathway: Thiamine biosynthesis
Plant Reactome R-BDI-1119629; GO: thiamine biosynthetic process (GO:0009228)

Parent pathway: Cofactor biosyntheses